EMBL GEMs Thermotoga caldifontis AZM44c09: Cofactor and Prosthetic Group Biosynthesis
Organism: Thermotoga caldifontis AZM44c09
72 reactions and 49 genes.
The model file names no subsystems; reactions are grouped by the subsystem or pathway that their identifiers have in BiGG, VMH, KEGG or MetaCyc, so a group may be only a fragment of its pathway.

- 5-amino-1-(5-phospho-D-ribosyl)imidazole + H2O => 4-Amino-2-methyl-5-phosphomethylpyrimidine + 2 Formate + 4 H+ in the cytosol. 4-amino-2-methyl-5-phosphomethylpyrimidine synthetase, no gene assigned.
- 4-Amino-2-methyl-5-phosphomethylpyrimidine + ATP => 2-Methyl-4-amino-5-hydroxymethylpyrimidine diphosphate + ADP in the cytosol. Phosphomethylpyrimidine kinase (EC 2.7.4.7), no gene assigned.
- 2-Methyl-4-amino-5-hydroxymethylpyrimidine diphosphate + H2O => 4-Amino-2-methyl-5-phosphomethylpyrimidine + H+ + Phosphate in the cytosol. 2-Methyl-4-amino-5-hydroxymethylpyrimidine diphosphatase, encoded by WP_082021672.1.
- 2-Methyl-4-amino-5-hydroxymethylpyrimidine diphosphate + 4-Methyl-5-(2-phosphoethyl)-thiazole + H+ => Diphosphate + Thiamin monophosphate in the cytosol. Thiamine-phosphate diphosphorylase (EC 2.5.1.3), no gene assigned.
- ATP + Thiamin monophosphate => ADP + Thiamine diphosphate in the cytosol. Thiamine-phosphate kinase (EC 2.7.4.16), no gene assigned.
- L-Aspartate + H+ => Beta-Alanine + CO2 in the cytosol. Aspartate 1-decarboxylase (EC 4.1.1.15), encoded by WP_041076910.1.
- Beta-Alanine + ATP + (R)-Pantoate => AMP + H+ + (R)-Pantothenate + Diphosphate in the cytosol. Pantothenate synthase (EC 6.3.2.1), encoded by WP_041076012.1.
- ATP + (R)-Pantothenate => D-4'-Phosphopantothenate + ADP + H+ in the cytosol. Pantothenate kinase (EC 2.7.1.33), encoded by WP_041076998.1 or WP_041077759.1.
- D-4'-Phosphopantothenate + CTP + L-Cysteine => N-((R)-4-Phosphopantothenoyl)-L-cysteine + CMP + H+ + Diphosphate in the cytosol. Phosphopantothenate-cysteine ligase (EC 6.3.2.5), encoded by WP_041077464.1.
- N-((R)-4-Phosphopantothenoyl)-L-cysteine + H+ => CO2 + Pantetheine 4'-phosphate in the cytosol. Phosphopantothenoylcysteine decarboxylase (EC 4.1.1.36), encoded by WP_041077464.1.
- ATP + H+ + Pantetheine 4'-phosphate => Dephospho-CoA + Diphosphate in the cytosol. Pantetheine-phosphate adenylyltransferase (EC 2.7.7.3), encoded by WP_041076582.1.
- ATP + Dephospho-CoA => ADP + CoA + H+ in the cytosol. Dephospho-CoA kinase (EC 2.7.1.24), encoded by WP_052463451.1.
- L-Cysteine + Dethiobiotin => L-Alanine + Biotin + 2 H+ in the cytosol. Biotin synthase (ala-L producing), no gene assigned.
- Dethiobiotin + 2 Sulfur <=> Biotin + Hydrogen sulfide in the cytosol. Biotin synthase (EC 2.8.1.6), encoded by WP_041077943.1.
- GTP + H2O => Cyclic pyranopterin monophosphate + Diphosphate in the cytosol. Cyclic pyranopterin monophosphate synthase (EC 4.1.99.18), encoded by WP_041075770.1 and WP_041075772.1.
- Cyclic pyranopterin monophosphate + Cu2+ + 2 MoaD Protein with thiocarboxylate => 5 H+ + 2 MoaD Protein with carboxylate + Molybdopterin in the cytosol. Molybdopterin synthase, no gene assigned.
- ATP + H+ + MoaD Protein with carboxylate => MoaD Protein with bound AMP + Diphosphate in the cytosol. Molybdopterin synthase sulfurylase, no gene assigned.
- IscS with bound sulfur + MoaD Protein with bound AMP + NADH => AMP + IscS sulfur acceptor protein + MoaD Protein with thiocarboxylate + NAD+ in the cytosol. MoaD sulfuration (nadh, assumed), no gene assigned.
- L-Cysteine + IscS sulfur acceptor protein => L-Alanine + IscS with bound sulfur in the cytosol. ISC Cysteine desulfuration, encoded by WP_041077068.1 or WP_041077072.1.
- ATP + H+ + Molybdopterin => Adenylated molybdopterin + Diphosphate in the cytosol. Molybdopterin adenylyltransferase (EC 2.7.7.75), encoded by WP_041077580.1.
- Molybdenum cofactor + Adenylated molybdopterin => AMP + Bis-molybdenum cofactor + Cu2+ in the cytosol. Bis-molybdenum cofactor synthase, encoded by WP_041077578.1 or WP_041078651.1.
- Bis-molybdenum cofactor + GTP + H+ => Bis-molybdopterin mono-guanine dinucleotide + Diphosphate in the cytosol. Bis-molybdopterin guanine dinucleotide synthase (single GDP), encoded by WP_041075431.1.
- Bis-molybdopterin mono-guanine dinucleotide + GTP + H+ => Bis-molybdopterin guanine dinucleotide + Diphosphate in the cytosol. Bis-molybdopterin guanine dinucleotide synthase, encoded by WP_041075431.1.
- 2 H+ + Molybdate + Adenylated molybdopterin => AMP + Cu2+ + H2O + Molybdenum cofactor in the cytosol. Molybdenum cofactor synthase, encoded by WP_041077578.1 or WP_041078651.1.
- D-Erythrose 4-phosphate + H2O + NAD+ <=> 4-Phospho-D-erythronate + 2 H+ + NADH in the cytosol. Erythrose 4-phosphate dehydrogenase (EC 1.2.1.72), no gene assigned.
- 4-Phospho-D-erythronate + NAD+ <=> H+ + NADH + 2-Oxo-3-hydroxy-4-phosphobutanoate in the cytosol. Erythronate 4-phosphate (4per) dehydrogenase (EC 1.1.1.290), no gene assigned.
- L-Glutamate + 2-Oxo-3-hydroxy-4-phosphobutanoate <=> 2-Oxoglutarate + O-Phospho-4-hydroxy-L-threonine in the cytosol. O-Phospho-4-hydroxy-L-threonine:2-oxoglutarate aminotransferase (EC 2.6.1.52), no gene assigned.
- 1-deoxy-D-xylulose 5-phosphate + NAD+ + O-Phospho-4-hydroxy-L-threonine => CO2 + H+ + 2 H2O + NADH + Pyridoxine 5'-phosphate + Phosphate in the cytosol. Pyridoxine 5'-phosphate synthase, no gene assigned.
- H2O + Pyridoxine 5'-phosphate => Phosphate + Pyridoxine in the cytosol. Pyridoxine 5-phosphate phosphatase (EC 3.1.3.74), encoded by WP_041076156.1 or WP_041078239.1.
- ATP + GDP => AMP + H+ + Guanosine 3',5'-bis(diphosphate) in the cytosol. GDP diphosphokinase (EC 2.7.6.5), encoded by WP_041076847.1.
- H2O + Guanosine 3',5'-bis(diphosphate) => GDP + Diphosphate in the cytosol. Guanosine-3',5'-bis(diphosphate) 3'-diphosphatase (EC 3.1.7.2), no gene assigned.
- Oxidized glutathione + H+ + NADPH <=> 2 Reduced glutathione + NADP+ in the cytosol. Glutathione oxidoreductase (EC 1.8.1.7), no gene assigned.
- Reduced glutathione + H2O => Cys-Gly + L-Glutamate in the periplasm. Glutathione hydralase (periplasmic) (EC 3.4.19, 3.4.19.13), no gene assigned.
- GTP + H2O => 2-Amino-4-hydroxy-6-(erythro-1,2,3-trihydroxypropyl)dihydropteridine triphosphate + Formate + H+ in the cytosol. GTP cyclohydrolase I (EC 3.5.4.16), encoded by WP_041076234.1 or WP_041077483.1.
- 2-Amino-4-hydroxy-6-(erythro-1,2,3-trihydroxypropyl)dihydropteridine triphosphate + H2O => Dihydroneopterin monophosphate + H+ + Diphosphate in the cytosol. Dihydroneopterin triphosphate pyrophosphatase (EC 3.6.1.67), encoded by WP_052463578.1.
- Dihydroneopterin monophosphate + H2O => Dihydroneopterin + Phosphate in the cytosol. Dihydroneopterin monophosphate dephosphorylase (EC 3.6.1.-), encoded by WP_052463578.1.
- Dihydroneopterin <=> 6-hydroxymethyl dihydropterin + Glycolaldehyde in the cytosol. Dihydroneopterin aldolase reversible (EC 4.1.2.25), encoded by WP_041075982.1.
- 6-hydroxymethyl dihydropterin + ATP => 6-hydroxymethyl-dihydropterin pyrophosphate + AMP + H+ in the cytosol. 6-hydroxymethyl-dihydropterin pyrophosphokinase (EC 2.7.6.3), encoded by WP_041076272.1.
- 4-Aminobenzoate + 6-hydroxymethyl-dihydropterin pyrophosphate => Dihydropteroate + Diphosphate in the cytosol. Dihydropteroate synthase (EC 2.5.1.15), no gene assigned.
- ATP + Dihydropteroate + L-Glutamate => ADP + 7,8-Dihydrofolate + H+ + Phosphate in the cytosol. Dihydrofolate synthase (EC 6.3.2.17), encoded by WP_041078112.1.
- 7,8-Dihydrofolate + H+ + NADPH <=> NADP+ + 5,6,7,8-Tetrahydrofolate in the cytosol. Dihydrofolate reductase (EC 1.5.1.3), no gene assigned.
- ATP + GTP => AMP + Guanosine 3'-diphosphate 5'-triphosphate + H+ in the cytosol. GTP diphosphokinase (EC 2.7.6.5), encoded by WP_041076847.1.
- Guanosine 3'-diphosphate 5'-triphosphate + H2O => GTP + Diphosphate in the cytosol. Guanosine 3'-diphosphate 5'-triphosphate 3'-diphosphatase (EC 3.1.7.2), no gene assigned.
- 3-Methyl-2-oxobutanoate + H2O + 5,10-Methylenetetrahydrofolate => 2-Dehydropantoate + 5,6,7,8-Tetrahydrofolate in the cytosol. 3-methyl-2-oxobutanoate hydroxymethyltransferase (EC 2.1.2.11), encoded by WP_041075817.1.
- 2-Dehydropantoate + H+ + NADPH => NADP+ + (R)-Pantoate in the cytosol. 2-dehydropantoate 2-reductase (EC 1.1.1.169), no gene assigned.
- H2O + NAD+ => AMP + 2 H+ + NMN in the cytosol. NAD diphosphatase (EC 3.6.1.9), encoded by WP_041078481.1.
- ATP + H+ + NMN => NAD+ + Diphosphate in the cytosol. Nicotinamide-nucleotide adenylyltransferase (EC 2.7.7.18), encoded by WP_052463461.1.
- ATP + NAD+ => ADP + H+ + NADP+ in the cytosol. NAD kinase (EC 2.7.1.23), encoded by WP_052463564.1.
- ATP + Deamino-NAD+ + Ammonium => AMP + H+ + NAD+ + Diphosphate in the cytosol. NAD synthase (nh3) (EC 6.3.1.5), encoded by WP_041076439.1 or WP_041077301.1.
- H2O + Nicotinamide => Nicotinate + Ammonium in the cytosol. Nicotinamidase (EC 3.5.1.19), encoded by WP_041077977.1.
- O-Succinylbenzoyl-CoA => CoA + 1,4-Dihydroxy-2-naphthoate in the cytosol. Naphthoate synthase (EC 4.1.3.36), no gene assigned.
- 1,4-Dihydroxy-2-naphthoate + All-trans-Octaprenyl diphosphate => 2-Demethylmenaquinone 8 + CO2 + H+ + Diphosphate in the cytosol. 1,4-dihydroxy-2-naphthoate octaprenyltransferase, no gene assigned.
- 2-Demethylmenaquinone 8 + S-Adenosyl-L-methionine => S-Adenosyl-L-homocysteine + H+ + Menaquinone 8 in the cytosol. S-adenosylmethione:2-demethylmenaquinone methyltransferase, encoded by WP_041077306.1.
- ATP + Riboflavin => ADP + FMN + H+ in the cytosol. Riboflavin kinase (EC 2.7.1.26), no gene assigned.
- ATP + FMN + H+ => FAD + Diphosphate in the cytosol. FMN adenylyltransferase (EC 2.7.7.2), encoded by WP_052463561.1.
- D-Alanine + Pyridoxal 5'-phosphate => Pyridoxamine 5'-phosphate + Pyruvate in the cytosol. D-alanine transaminase, no gene assigned.
- H2O + Pyridoxamine 5'-phosphate => Phosphate + Pyridoxamine in the cytosol. Hypothetical enyme (EC 3.1.3.74), encoded by WP_041078239.1.
- ATP + Pyridoxamine => ADP + H+ + Pyridoxamine 5'-phosphate in the cytosol. Pyridoxamine kinase (EC 2.7.1.35), no gene assigned.
- H2O + O2 + Pyridoxamine 5'-phosphate => Hydrogen peroxide + Ammonium + Pyridoxal 5'-phosphate in the cytosol. Pyridoxamine 5'-phosphate oxidase (EC 1.4.3.5), encoded by WP_041075400.1.
- Glyceraldehyde 3-phosphate + H+ + Pyruvate => CO2 + 1-deoxy-D-xylulose 5-phosphate in the cytosol. 1-deoxy-D-xylulose 5-phosphate synthase (EC 2.2.1.7), encoded by WP_041078748.1.
- 1-deoxy-D-xylulose 5-phosphate + H+ + NADPH => 2-C-methyl-D-erythritol 4-phosphate + NADP+ in the cytosol. 1-deoxy-D-xylulose reductoisomerase (EC 1.1.1.267), encoded by WP_041076793.1.
- 2-C-methyl-D-erythritol 4-phosphate + CTP + H+ => 4-(cytidine 5'-diphospho)-2-C-methyl-D-erythritol + Diphosphate in the cytosol. 2-C-methyl-D-erythritol 4-phosphate cytidylyltransferase (EC 2.7.7.60), encoded by WP_041077255.1.
- 4-(cytidine 5'-diphospho)-2-C-methyl-D-erythritol + ATP => 2-phospho-4-(cytidine 5'-diphospho)-2-C-methyl-D-erythritol + ADP + H+ in the cytosol. 4-(cytidine 5'-diphospho)-2-C-methyl-D-erythritol kinase (EC 2.7.1.148), encoded by WP_041077570.1.
- 2-phospho-4-(cytidine 5'-diphospho)-2-C-methyl-D-erythritol => 2-C-methyl-D-erythritol 2,4-cyclodiphosphate + CMP in the cytosol. 2-C-methyl-D-erythritol 2,4-cyclodiphosphate synthase (EC 4.6.1.12), encoded by WP_041076152.1.
- 2-C-methyl-D-erythritol 2,4-cyclodiphosphate + NADH => 1-hydroxy-2-methyl-2-(E)-butenyl 4-diphosphate + H2O + NAD+ in the cytosol. 2C-methyl-D-erythritol 2,4 cyclodiphosphate dehydratase, encoded by WP_041076789.1.
- H+ + 1-hydroxy-2-methyl-2-(E)-butenyl 4-diphosphate + NADH => Dimethylallyl diphosphate + H2O + NAD+ in the cytosol. 1-hydroxy-2-methyl-2-(E)-butenyl 4-diphosphate reductase (dmpp) (EC 1.17.1.2), encoded by WP_041075602.1.
- Dimethylallyl diphosphate + Isopentenyl diphosphate => Geranyl diphosphate + Diphosphate in the cytosol. Dimethylallyltranstransferase (EC 2.5.1.1), encoded by WP_041075461.1.
- Geranyl diphosphate + Isopentenyl diphosphate => Farnesyl diphosphate + Diphosphate in the cytosol. Geranyltranstransferase (EC 2.5.1.10), encoded by WP_041075461.1.
- Farnesyl diphosphate + 5 Isopentenyl diphosphate => All-trans-Octaprenyl diphosphate + 5 Diphosphate in the cytosol. Octaprenyl pyrophosphate synthase (EC 2.5.1.90), no gene assigned.
- Farnesyl diphosphate + 8 Isopentenyl diphosphate => 8 Diphosphate + Undecaprenyl diphosphate in the cytosol. Undecaprenyl diphosphate synthase (EC 2.5.1, 2.5.1.31, 2.5.1.), encoded by WP_082021696.1.
- H+ + 1-hydroxy-2-methyl-2-(E)-butenyl 4-diphosphate + NADH => H2O + Isopentenyl diphosphate + NAD+ in the cytosol. 1-hydroxy-2-methyl-2-(E)-butenyl 4-diphosphate reductase (ipdp) (EC 1.17.1.2), encoded by WP_041075600.1 or WP_041075602.1.
- ATP + L-Cysteine + 1-deoxy-D-xylulose 5-phosphate + L-Tyrosine => 4-Methyl-5-(2-phosphoethyl)-thiazole + L-Alanine + AMP + CO2 + H+ + H2O + Diphosphate + 4-Hydroxy-benzyl alcohol in the cytosol. Thiazole phosphate synthesis, encoded by WP_041077947.1 or (WP_041075468.1 and WP_041077203.1).

Genes: WP_082021672.1, WP_041077306.1, WP_041076910.1, WP_041077578.1, WP_041078651.1, WP_041075431.1, WP_041077943.1, WP_041077570.1, WP_041075770.1, WP_041075772.1, WP_041078112.1, WP_041075982.1, WP_041075461.1, WP_041075602.1, WP_052463578.1, WP_052463451.1, WP_041076793.1, WP_041078748.1, WP_052463561.1, WP_041076847.1, WP_041076234.1, WP_041077483.1, WP_041076272.1, WP_041078239.1, WP_041077068.1, WP_041077072.1, WP_041075600.1, WP_041076789.1, WP_041076152.1, WP_041077255.1, WP_041075817.1, WP_041077580.1, WP_041078481.1, WP_052463564.1, WP_041076439.1, WP_041077301.1, WP_052463461.1, WP_041077977.1, WP_041076012.1, WP_041076156.1, WP_041076998.1, WP_041077759.1, WP_041077464.1, WP_041076582.1, WP_041075400.1, WP_041077947.1, WP_041075468.1, WP_041077203.1, WP_082021696.1